Organism: Catharanthus roseus
Source: CroseusCyc enzyme list, placed on PMN pathways by enzyme name (computationally predicted pathway/genome database)

Steps:
1. (2E,6E)-farnesyl diphosphate => (-)-β-elemene + diphosphate (EC 4.2.3)
   no enzyme is linked to this step in the database
2. (2E,6E)-farnesyl diphosphate => α-humulene + diphosphate (EC 4.2.3.104)
   enzyme: alpha-humulene synthase, encoded by CRO_127468, CRO_100655
3. (2E,6E)-farnesyl diphosphate => (-)-β-caryophyllene + diphosphate (EC 4.2.3.57)
   enzyme: alpha-humulene synthase, encoded by CRO_127468, CRO_100655
   follows step 1

Genes (2): CRO_127468, CRO_100655

Pathway name: β-caryophyllene biosynthesis

Identifier: PWY-6275
Pathway class: Sesquiterpenoid Biosynthesis
Linked pathways: (2E,6E)-farnesyl diphosphate -> trans, trans-farnesyl diphosphate biosynthesis
Evidence in the reference record: experimental
References: PMID 18574142

Summary (from the reference record of this pathway):
beta-caryophyllene is bicyclic sesquiterpenoid found in the essential oils of Cannabis sativa, Clove and rosemary. The beta-caryophyllene is the first dietary cannabinoid approved by FDA. It selectively binds to the cannabinoid receptor type 1 (CB1) and (CB2). It is used in the treatment regimens of inflamation, pain, osteoporosis and atheroscelerosis [PMID 18574142]. (E)-BCP is identified as a functional nonpsychoactive CB2 receptor ligand in foodstuff and as a macrocyclic antiinflammatory cannabinoid in Cannabis [PMID 18574142]. As a component of clove oil extracted from syzigium, used in herbal medicine to treat pain, it is shown to posses aneasthetic activity [PMID 11482764]. Since it is extensively used as a fragrance chemical in food and cosmetics, its allergen potential was evaluated and shown that it rapidly oxidizes upon exposure to air and the caryophyllene oxide can be a mild skin allergen [PMID 16226832]. The enzyme that catalyzes the cyclization of FPP to form beta-caryophyllene has been characterized from a number of plant species included maize where it has been shown that this trait was lost and regained during cycles of domestication [PMID 18296628].
